Organism: Desulfovibrio psychrotolerans. Proteins placed by automatic annotation (unreviewed entries).

Sub-pathway: 5-phospho-alpha-D-ribose 1-diphosphate from D-ribose 5-phosphate (route I)
Step 1 of 1: ribose-phosphate diphosphokinase (EC 2.7.6.1). Genes: prsA (DSM19430T_30590, A0A7J0BYW1)
  D-ribose 5-phosphate + ATP = 5-phospho-alpha-D-ribose 1-diphosphate + AMP + H(+) [RHEA:15609]

Pathway: 5-phospho-alpha-D-ribose 1-diphosphate biosynthesis (metabolic intermediate biosynthesis) in Desulfovibrio psychrotolerans.
